Protein lipoylation via exogenous pathway in Pyrococcus abyssi GE5

Class: Protein modification. Proteins placed by automatic annotation (unreviewed entries).

Sub-pathway: protein N(6)-(lipoyl)lysine from lipoate
Step 1 of 2: lipoate--protein ligase (EC 6.3.1.20). Genes: PAB0376 (Q9V183)
  L-lysyl-[lipoyl-carrier protein] + (R)-lipoate + ATP = N(6)-[(R)-lipoyl]-L-lysyl-[lipoyl-carrier protein] + AMP + diphosphate + H(+) [RHEA:49288]
